Organism: Oryza sativa ssp. indica
Source: MapMan bin assignment (PLAZA 5.0)

Genes assigned to this bin (2):
- OsR498G0305759700.01
- OsR498G0715009600.01

MapMan bin: Protein homeostasis > ubiquitin-proteasome system > 26S proteasome > 19S regulatory particle > ATPase components > regulatory component RPT2
Identifier: 19.2.5.2.1.2
Parent bin: Protein homeostasis > ubiquitin-proteasome system > 26S proteasome > 19S regulatory particle > ATPase components
